# Bacterial secretion system - Hydrogenophaga crocea
KEGG pathway hcz03070
Organism: Hydrogenophaga crocea (Prokaryotes > Bacteria > Betaproteobacteria > Hydrogenophaga)
Derived from the reference map by orthology, which does not show that the pathway is active here.
Class: Environmental Information Processing > Membrane transport

Genes
G9Q37_01880: TolC family outer membrane protein [K12340]
G9Q37_02565: HlyD family type I secretion periplasmic adaptor subunit [K11003]
G9Q37_02560: type I secretion system permease/ATPase [K11004]
G9Q37_00510: general secretion pathway protein GspD [K02453]
gspD (G9Q37_20555): type II secretion system secretin GspD [K02453]
G9Q37_00480: type II secretion system F family protein [K02455]
gspF (G9Q37_20545): type II secretion system inner membrane protein GspF [K02455]
gspG (G9Q37_00475): type II secretion system major pseudopilin GspG [K02456]
G9Q37_00515: type II secretion system protein [K02456]
G9Q37_00520: prepilin-type N-terminal cleavage/methylation domain-containing protein [K02456]
gspG (G9Q37_20595): type II secretion system major pseudopilin GspG [K02456]
gspI (G9Q37_20585): type II secretion system minor pseudopilin GspI [K02458]
gspK (G9Q37_20575): type II secretion system minor pseudopilin GspK [K02460]
G9Q37_00485: type II/IV secretion system protein [K02454; EC 7.4.2.8]
tadA (G9Q37_01695): Flp pilus assembly complex ATPase component TadA [K02454; EC 7.4.2.8]
gspE (G9Q37_20550): type II secretion system ATPase GspE [K02454; EC 7.4.2.8]
secD (G9Q37_16660): protein translocase subunit SecD [K03072]
secF (G9Q37_16655): protein translocase subunit SecF [K03074]
secE (G9Q37_18805): preprotein translocase subunit SecE [K03073]
secG (G9Q37_03145): preprotein translocase subunit SecG [K03075]
secY (G9Q37_14270): preprotein translocase subunit SecY [K03076]
yajC (G9Q37_16665): preprotein translocase subunit YajC [K03210]
yidC (G9Q37_17140): membrane protein insertase YidC [K03217]
secA (G9Q37_21005): preprotein translocase subunit SecA [K03070; EC 7.4.2.8]
ftsY (G9Q37_11430): signal recognition particle-docking protein FtsY [K03110]
secB (G9Q37_21315): protein-export chaperone SecB [K03071]
ffh (G9Q37_12450): signal recognition particle protein [K03106; EC 3.6.5.4]
tatA (G9Q37_20930): Sec-independent protein translocase subunit TatA [K03116]
tatB (G9Q37_20935): Sec-independent protein translocase subunit TatB [K03117]
tatC (G9Q37_20940): twin-arginine translocase subunit TatC [K03118]
